GMP biosynthesis in Robiginitalea myxolifaciens

Class: Purine metabolism. Proteins placed by automatic annotation (unreviewed entries).

Sub-pathway: GMP from XMP (L-Gln route)
Step 1 of 1: GMP synthase (glutamine-hydrolyzing) (EC 6.3.5.2). Genes: guaA (SAMN04490243_2271, A0A1I6H5B7)
  XMP + L-glutamine + ATP + H2O = GMP + L-glutamate + AMP + diphosphate + 2 H(+) [RHEA:11680]
